EMBL GEMs Mycobacterium salmoniphilum D16Q15: Anaplerotic Reactions
Organism: Mycobacterium salmoniphilum D16Q15
8 reactions and 7 genes.
The model file names no subsystems; reactions are grouped by the subsystem or pathway that their identifiers have in BiGG, VMH, KEGG or MetaCyc, so a group may be only a fragment of its pathway.

- Isocitrate => Glyoxylate + Succinate in the cytosol. Isocitrate lyase (EC 4.1.3.1), encoded by WP_078323241.1.
- Acetyl-CoA + Glyoxylate + H2O => Coenzyme A + H+ + L-Malate in the cytosol. Malate synthase (EC 2.3.3.9), encoded by WP_078327278.1.
- L-Malate + Nicotinamide adenine dinucleotide => CO2 + Nicotinamide adenine dinucleotide - reduced + Pyruvate in the cytosol. Malic enzyme (NAD) (EC 1.1.1.39), encoded by WP_078325259.1.
- L-Malate + Nicotinamide adenine dinucleotide phosphate => CO2 + Nicotinamide adenine dinucleotide phosphate - reduced + Pyruvate in the cytosol. Malic enzyme (NADP) (EC 1.1.1.40), encoded by WP_078325259.1.
- H2O + Diphosphate => H+ + 2 Phosphate in the cytosol. Inorganic diphosphatase (EC 3.6.1.1), encoded by WP_078323328.1 or DSM43276_RS02115.
- H2O + Inorganic triphosphate => H+ + Phosphate + Diphosphate in the cytosol. Inorganic triphosphatase (EC 3.6.1.25), encoded by WP_078323328.1.
- CO2 + H2O + Phosphoenolpyruvate => H+ + Oxaloacetate + Phosphate in the cytosol. Phosphoenolpyruvate carboxylase (EC 4.1.1.31), encoded by WP_078325752.1.
- ATP + Oxaloacetate => ADP + CO2 + Phosphoenolpyruvate in the cytosol. Phosphoenolpyruvate carboxykinase (EC 4.1.1.49), encoded by WP_078326122.1.

Genes: WP_078323241.1, WP_078327278.1, WP_078325259.1, WP_078323328.1, DSM43276_RS02115, WP_078325752.1, WP_078326122.1